Protein lipoylation via endogenous pathway in Mesocricetibacter intestinalis

Class: Protein modification. Proteins placed by automatic annotation (unreviewed entries).

Sub-pathway: protein N(6)-(lipoyl)lysine from octanoyl-[acyl-carrier-protein]
Step 1 of 2: lipoyl(octanoyl) transferase (EC 2.3.1.181). Genes: lipB (EDC45_0935, A0A4R6VBI5)
  octanoyl-[ACP] + L-lysyl-[protein] = N(6)-octanoyl-L-lysyl-[protein] + holo-[ACP] + H(+) [RHEA:17665]
Step 2 of 2: lipoyl synthase (EC 2.8.1.8). Genes: lipA (EDC45_0934, A0A4R6V8G8)
  [[Fe-S] cluster scaffold protein carrying a second [4Fe-4S](2+) cluster] + N(6)-octanoyl-L-lysyl-[protein] + 2 oxidized [2Fe-2S]-[ferredoxin] + 2 S-adenosyl-L-methionine + 4 H(+) = [[Fe-S] cluster scaffold protein] + N(6)-[(R)-dihydrolipoyl]-L-lysyl-[protein] + 4 Fe(3+) + 2 hydrogen sulfide + 2 5'-deoxyadenosine + 2 L-methionine + 2 reduced [2Fe-2S]-[ferredoxin] [RHEA:16585]
